Pathway: Alanine, aspartate and glutamate metabolism - Streptomyces thermocarboxydus K155
KEGG pathway sthc00250
Organism: Streptomyces thermocarboxydus K155
Genes are placed on KEGG's reference pathway by orthology. The organism may not use every step.
Only part of this genome's gene assignments is listed here.
Class: Metabolism > Amino acid metabolism

Reactions:
L-Glutamate <=> Ammonia + 2-Oxoglutarate. L-Glutamate + NADP+ + H2O <=> 2-Oxoglutarate + Ammonia + NADPH + H+ (R00248, EC 1.4.1.13, 1.4.1.4). Catalysed by glutamate dehydrogenase (NADP+): gdhA (AY578_19535); glutamate synthase (NADPH) large chain: gltB (AY578_08130).
L-Glutamine + 2-Oxoglutarate => L-Glutamate. 2 L-Glutamate + NADP+ <=> L-Glutamine + 2-Oxoglutarate + NADPH + H+ (R00114, EC 1.4.1.13). Catalysed by glutamate synthase (NADPH) large chain: gltB.
